Cysteine biosynthesis in Methanosalsum zhilinae DSM 4017

Genome GCF_000217995.1 (Euryarchaeota); 3 of 8 orthologous groups present.

- CysH, Phosphoadenylyl sulfate (PAPS) reductase (COG0175; EC 1.8.4.8): MZHIL_RS08225 (WP_013898909.1, 616 aa), MZHIL_RS09425 (WP_013899146.1, 640 aa)
  [thioredoxin]-disulfide + sulfite + adenosine 3',5'-bisphosphate + 2 H(+) = [thioredoxin]-dithiol + 3'-phosphoadenylyl sulfate
- CysE, Serine acetyltransferase (COG1045; EC 2.3.1.30): MZHIL_RS10140 (WP_013899286.1, 322 aa)
  L-serine + acetyl-CoA = O-acetyl-L-serine + CoA
- CysK, Cysteine synthase (COG0031; EC 2.5.1.47): MZHIL_RS10145 (WP_013899287.1, 310 aa)
  O-acetyl-L-serine + hydrogen sulfide = L-cysteine + acetate
Not found in this genome: CysN (COG2895), MET3 (COG2046), CysC (COG0529), CysJ (COG0369), CysI (COG0155)
